Polyamine metabolism > putrescine biosynthesis > plastidial/nuclear pathway
Musa acuminata, MapMan bin assignment (PLAZA 5.0)

Identifier: 8.1.1
Parent bin: Polyamine metabolism > putrescine biosynthesis
Child terms with annotated genes: Polyamine metabolism > putrescine biosynthesis > plastidial/nuclear pathway > arginine decarboxylase (5); Polyamine metabolism > putrescine biosynthesis > plastidial/nuclear pathway > agmatine iminohydrolase (1); Polyamine metabolism > putrescine biosynthesis > plastidial/nuclear pathway > N-carbamoylputrescine amidohydrolase (1)

Polyamine metabolism > putrescine biosynthesis > plastidial/nuclear pathway > arginine decarboxylase (5):
Ma04_g23540, Ma10_g08570, Ma02_g05150, Ma01_g03420, Ma09_g21350

Polyamine metabolism > putrescine biosynthesis > plastidial/nuclear pathway > agmatine iminohydrolase (1):
Ma09_g28760

Polyamine metabolism > putrescine biosynthesis > plastidial/nuclear pathway > N-carbamoylputrescine amidohydrolase (1):
Ma06_g20670
